uracil degradation I (reductive)

Organism: Dianthus caryophyllus
Source: CarnationCyc enzyme list, placed on PMN pathways by enzyme name (computationally predicted pathway/genome database)

Identifier: PWY-3982
Synonyms: β-alanine biosynthesis
Pathway class: β Alanine Biosynthesis; Uracil Degradation
Linked pathways: uracil -> pyrimidine deoxyribonucleosides degradation
Evidence in the reference record: computational

Summary (from the reference record of this pathway):
General Information: Pyrimidines can be catabolized through three different pathways. The best characterized is the reductive pathway (this pathway and thymine degradation(reductive)) in which pyrimidines are reduced toβ-amino acids, CO2 and ammonia. The pathway is found in mammals, microorganisms and plants [PMID 13428755, 13416173, 8650301]. The oxidative pathway is only found in a few bacterial species and has not been characterized nearly as well. In it uracil is converted to urea and malonate via barbiturate [PMID 12981104, 14955523]. A third pathway has recently been discovered in E. coli and other bacteria, but has not been characterized yet [PMID 16540542]. β-alanine is a central component of (R)-pantothenate and γ-butyrobetaine biosynthesis. In bacteria the synthesis of β-alanine occurs through the decarboxylation of L-aspartate. This route of biosynthesis however appears to be unique to prokaryotes and absent in eukaryotes. In several plants species as well as mammals β-alanine was shown to be derived from the degradation of uracil [PMID 8650301]. Radiotracer experiments in germinating grains of Triticum sativum and whole plants of Limonium latifolium showed that uracil can be efficiently converted to the β-alanine. Experiments in Arabidopsis plants indicate that pyrimidine degradation may play an important role in re-allocating nitrogen stored in pyrimidines to general nitrogen metabolism pathways under conditions of low nitrogen [PMID 19413687]. In Arabidopsis thaliana: In Arabidopsis thaliana, at least three different enzymes have been linked to this pathway based on mutant phenotypes. Mutant plants (pyd1, pyd2, and pyd3) have increased levels of uracil and decreased release of labeled CO2 from C14-labeled uracil [PMID 19413687]. Furthermore, pyd2 and pyd3 mutants cannot survive on uracil as their sole nitrogen source indicating that these two enzymes are required for uracil catabolism. pyd1 mutants can survive on uracil and have a higher fraction of labeled uracil metabolized than the other two mutants suggesting that another may catalyze the first reaction in the pathway or that an alternative route of uracil degradation that still includes the second and and third reactions shown in this pathway [PMID 19413687]. Transcripts of all three Arabidopsis genes associated with this pathway (PYD1, 2, and 3), are up-regulated by growth under low nitrogen conditions or in the presence of high levels of uracil [PMID 19413687]. Currently, very little is known about the sub-cellular compartmentation of this pathway. But, the finding that PYD1 localizes to the plastid, PYD2 to the secretory system, and PYD3 to the cytosol indicates that this degradation pathway may be associated with more than one organelle [PMID 19413687] and that various intermediates may need to be transported during the catabolic process.

Reactions in order:
1. uracil + NADPH + H+ => 5,6-dihydrouracil + NADP+ (EC 1.3.1.2; 1.3.1.2-RXN)
   enzyme: dihydropyrimidine dehydrogenase, encoded by DCA40309, DCA31611
2. H2O + 5,6-dihydrouracil => H+ + 3-ureidopropanoate (EC 3.5.2.2; DIHYDROPYRIMIDINASE-RXN)
   enzyme: dihydropyrimidinase, encoded by DCA36835, DCA39622
3. 3-ureidopropanoate + H2O + 2 H+ => β-alanine + ammonium + CO2 (EC 3.5.1.6; BETA-UREIDOPROPIONASE-RXN)
   no enzyme is linked to this step in the database

Genes (4): DCA40309, DCA31611, DCA36835, DCA39622
